Type IX secretion/gliding motility system in Caldithrix abyssi DSM 13497 LF13

Genome GCF_001886815.1 (Other_Bacteria); 6 of 17 orthologous groups present.

- PorQ, Type IX secretion system outer membrane component PorQ (COG6068): Cabys_RS03695 (WP_006928810.1, 321 aa)
- PorU, Type IX secretion system sortase component PorU (COG6070): Cabys_RS04065 (WP_006928887.1, 1115 aa), Cabys_RS17845 (WP_006927981.1, 1331 aa)
- PorV, Type IX secretion system outer membrane component PorV/LptO (COG6071): Cabys_RS00135 (WP_006927562.1, 342 aa), Cabys_RS01270 (WP_006928245.1, 330 aa), Cabys_RS01315 (WP_006928255.1, 333 aa), Cabys_RS02380 (WP_006928513.1, 328 aa), Cabys_RS03875 (WP_006928852.1, 340 aa), Cabys_RS04510 (WP_044281194.1, 407 aa), Cabys_RS04690 (WP_006929007.1, 340 aa), Cabys_RS05645 (WP_150109363.1, 332 aa), Cabys_RS07805 (WP_006929769.1, 337 aa), Cabys_RS08500 (WP_006929925.1, 345 aa), Cabys_RS09150 (WP_006930050.1, 351 aa), Cabys_RS10235 (WP_006930296.1, 340 aa), Cabys_RS12885 (WP_006931026.1, 329 aa), Cabys_RS12970 (WP_006926518.1, 327 aa), Cabys_RS13090 (WP_006926547.1, 309 aa), Cabys_RS13820 (WP_006926717.1, 311 aa), Cabys_RS16235 (WP_006927241.1, 335 aa), Cabys_RS17275 (WP_006928099.1, 363 aa)
- PorX, Response regulator PorX of type IX secretion system, combines REC and PglZ domains (COG6076): Cabys_RS18190 (WP_006927906.1, 518 aa)
- SprA, Type IX secretion system outer membrane translocon component Sov/SprA (COG6073): Cabys_RS13850 (WP_044280941.1, 2056 aa)
- CTD-A, Type IX system secreted protein, contains C-terminal sorting domain type A (COG6083): Cabys_RS00140 (WP_006927561.1, 744 aa), Cabys_RS00180 (WP_006927553.1, 964 aa), Cabys_RS00600 (WP_006927458.1, 422 aa), Cabys_RS00615 (WP_006927454.1, 154 aa), Cabys_RS00630 (WP_071961245.1, 2067 aa), Cabys_RS01190 (WP_006928232.1, 745 aa), Cabys_RS01325 (WP_006928258.1, 871 aa), Cabys_RS01330 (WP_006928259.1, 795 aa), Cabys_RS01340 (WP_006928261.1, 908 aa), Cabys_RS02030 (WP_006928423.1, 606 aa), Cabys_RS02045 (WP_006928426.1, 717 aa), Cabys_RS02070 (WP_006928431.1, 811 aa), Cabys_RS02240 (WP_006928482.1, 702 aa), Cabys_RS02345 (WP_006928503.1, 451 aa), Cabys_RS02385 (WP_150125316.1, 703 aa), Cabys_RS02405 (WP_006928519.1, 833 aa), Cabys_RS02410 (WP_006928522.1, 395 aa), Cabys_RS02430 (WP_006928526.1, 461 aa), Cabys_RS02640 (WP_006928571.1, 684 aa), Cabys_RS02695 (WP_006928581.1, 363 aa), Cabys_RS02710 (WP_006928584.1, 269 aa), Cabys_RS02815 (WP_006928605.1, 1177 aa), Cabys_RS03395 (WP_081475057.1, 1173 aa), Cabys_RS03480 (WP_006928768.1, 577 aa), Cabys_RS03855 (WP_006928848.1, 705 aa), Cabys_RS03860 (WP_006928849.1, 724 aa), Cabys_RS03880 (WP_006928853.1, 827 aa), Cabys_RS03885 (WP_006928854.1, 1095 aa), Cabys_RS03890 (WP_006928855.1, 1138 aa), Cabys_RS03895 (WP_006928856.1, 1114 aa), Cabys_RS03920 (WP_225868908.1, 1025 aa), Cabys_RS03925 (WP_006928861.1, 1116 aa), Cabys_RS03930 (WP_006928862.1, 1117 aa), Cabys_RS03955 (WP_006928866.1, 714 aa), Cabys_RS03960 (WP_006928867.1, 931 aa), Cabys_RS03970 (WP_006928869.1, 728 aa), Cabys_RS04060 (WP_169833692.1, 566 aa), Cabys_RS04065 (WP_006928887.1, 1115 aa), Cabys_RS04070 (WP_006928888.1, 1376 aa), Cabys_RS04490 (WP_006928964.1, 657 aa), Cabys_RS04515 (WP_006928969.1, 952 aa), Cabys_RS04675 (WP_006929004.1, 844 aa), Cabys_RS04695 (WP_169313644.1, 1010 aa), Cabys_RS04865 (WP_006929039.1, 819 aa), Cabys_RS04880 (WP_006929041.1, 604 aa), Cabys_RS04955 (WP_006929056.1, 399 aa), Cabys_RS04960 (WP_006929058.1, 1122 aa), Cabys_RS05270 (WP_225868909.1, 628 aa), Cabys_RS05275 (WP_006929123.1, 735 aa), Cabys_RS05540 (WP_006929183.1, 1951 aa), Cabys_RS05660 (WP_006929220.1, 669 aa), Cabys_RS06080 (WP_006929328.1, 585 aa), Cabys_RS06380 (WP_006929410.1, 703 aa), Cabys_RS06385 (WP_006929411.1, 577 aa), Cabys_RS06395 (WP_006929413.1, 850 aa), Cabys_RS06400 (WP_006929414.1, 728 aa), Cabys_RS06470 (WP_006929435.1, 642 aa), Cabys_RS07575 (WP_006929694.1, 567 aa), Cabys_RS07795 (WP_006929767.1, 604 aa), Cabys_RS07800 (WP_006929768.1, 708 aa), Cabys_RS07810 (WP_006929770.1, 728 aa), Cabys_RS07825 (WP_006929773.1, 561 aa), Cabys_RS07830 (WP_006929774.1, 751 aa), Cabys_RS07850 (WP_006929778.1, 582 aa), Cabys_RS08185 (WP_006929863.1, 784 aa), Cabys_RS08190 (WP_006929864.1, 613 aa), Cabys_RS08485 (WP_006929922.1, 592 aa), Cabys_RS09050 (WP_006930033.1, 1111 aa), Cabys_RS09065 (WP_006930036.1, 821 aa), Cabys_RS09115 (WP_006930043.1, 672 aa), Cabys_RS09120 (WP_006930044.1, 454 aa), Cabys_RS09130 (WP_006930046.1, 339 aa), Cabys_RS09135 (WP_006930047.1, 851 aa), Cabys_RS09220 (WP_006930065.1, 535 aa), Cabys_RS09795 (WP_006930173.1, 779 aa), Cabys_RS09800 (WP_044281307.1, 328 aa), Cabys_RS09860 (WP_006930184.1, 597 aa), Cabys_RS10220 (WP_006930293.1, 600 aa), Cabys_RS10530 (WP_006930392.1, 840 aa), Cabys_RS10545 (WP_044281339.1, 187 aa), Cabys_RS10565 (WP_006930403.1, 1202 aa), Cabys_RS10665 (WP_006930440.1, 1342 aa), Cabys_RS10950 (WP_150109314.1, 377 aa), Cabys_RS11110 (WP_006930535.1, 848 aa), Cabys_RS11365 (WP_006930597.1, 667 aa), Cabys_RS11415 (WP_006930607.1, 873 aa), Cabys_RS11435 (WP_006930611.1, 1116 aa), Cabys_RS11800 (WP_006930723.1, 958 aa), Cabys_RS11985 (WP_006930772.1, 1657 aa), Cabys_RS12680 (WP_006930964.1, 544 aa), Cabys_RS12725 (WP_071961287.1, 943 aa), Cabys_RS12875 (WP_006931024.1, 451 aa), Cabys_RS13085 (WP_006926546.1, 932 aa), Cabys_RS13115 (WP_006926556.1, 907 aa), Cabys_RS13130 (WP_006926559.1, 583 aa), Cabys_RS13380 (WP_006926617.1, 537 aa), Cabys_RS13540 (WP_006926655.1, 1325 aa), Cabys_RS13545 (WP_006926657.1, 370 aa), Cabys_RS13585 (WP_006926669.1, 825 aa), Cabys_RS14300 (WP_006926820.1, 772 aa), Cabys_RS14525 (WP_006926863.1, 791 aa), Cabys_RS14540 (WP_006926868.1, 418 aa), Cabys_RS14735 (WP_150125340.1, 495 aa), Cabys_RS15040 (WP_006926976.1, 752 aa), Cabys_RS15095 (WP_006926988.1, 1723 aa), Cabys_RS15710 (WP_006927116.1, 172 aa), Cabys_RS16140 (WP_006927222.1, 434 aa), Cabys_RS16170 (WP_006927228.1, 1182 aa), Cabys_RS16220 (WP_006927238.1, 651 aa), Cabys_RS16225 (WP_169313617.1, 1061 aa), Cabys_RS16230 (WP_169833726.1, 1189 aa), Cabys_RS16345 (WP_044280993.1, 178 aa), Cabys_RS16365 (WP_006927264.1, 1620 aa), Cabys_RS16475 (WP_006927287.1, 263 aa), Cabys_RS16480 (WP_006927288.1, 3551 aa), Cabys_RS17045 (WP_006928154.1, 1117 aa), Cabys_RS17225 (WP_169313632.1, 84 aa), Cabys_RS17270 (WP_006928100.1, 990 aa), Cabys_RS17385 (WP_006928078.1, 1683 aa), Cabys_RS18025 (WP_006927943.1, 642 aa), Cabys_RS18035 (WP_006927941.1, 646 aa), Cabys_RS18165 (WP_044281064.1, 398 aa), Cabys_RS18175 (WP_169833735.1, 288 aa), Cabys_RS18270 (WP_006927883.1, 922 aa), Cabys_RS18710 (WP_052304146.1, 477 aa), Cabys_RS18715 (WP_006927771.1, 631 aa), Cabys_RS18755 (WP_006927763.1, 651 aa), Cabys_RS18785 (WP_006927757.1, 1556 aa), Cabys_RS19345 (WP_052304143.1, 630 aa), Cabys_RS19640 (WP_006930172.1, 489 aa), Cabys_RS19795 (WP_150125329.1, 990 aa), Cabys_RS20240 (WP_006930595.1, 841 aa), Cabys_RS20565 (WP_006928488.1, 980 aa)
Not found in this genome: PorK (COG6063), PorL (COG6064), PorM (COG6065), PorN (COG6066), PorP (COG6067), PorT (COG6069), PorW (COG6072), Plug (COG6074), SprB (COG6075), CTD-B (COG6085), CTD-C (COG6086)
